# Arachidonic acid metabolism - Miscanthus floridulus
KEGG pathway mflo00590
Organism: Miscanthus floridulus (Eukaryotes > Plants > Monocots > Grass family)
Genes are placed on KEGG's reference pathway by orthology. The organism may not use every step.
Class: Metabolism > Lipid metabolism

Reactions:
- Phosphatidylcholine <=> Arachidonate. Phosphatidylcholine + H2O <=> 1-Acyl-sn-glycero-3-phosphocholine + Arachidonate (R01317, EC 3.1.1.4). Catalysed by secretory phospholipase A2: 136474822, 136475145, 136538367; TAG lipase / steryl ester hydrolase / phospholipase A2 / LPA acyltransferase: 136450474, 136450596, 136459058.
- Prostaglandin H2 <=> Prostaglandin E2 (R02265, EC 5.3.99.3). Catalysed by microsomal prostaglandin-E synthase 2: 136494549, 136497630, 136531991.
- Prostaglandin E2 => Prostaglandin F2alpha. Prostaglandin F2alpha + NADP+ <=> Prostaglandin E2 + NADPH + H+ (R02581, EC 1.1.1.184, 1.1.1.189). Catalysed by carbonyl reductase 1: 136453971, 136459784, 136459844, 136463766, 136470272, 136470278.
- Leukotriene A4 => Leukotriene B4. Leukotriene A4 + H2O <=> Leukotriene B4 (R03057, EC 3.3.2.6). Catalysed by leukotriene-A4 hydrolase: 136491468, 136515549, 136537736.
- Leukotriene C4 => Leukotriene D4. Leukotriene C4 + H2O <=> Leukotriene D4 + L-Glutamate (R09875, EC 3.4.19.14). Catalysed by gamma-glutamyltranspeptidase / glutathione hydrolase / leukotriene-C4 hydrolase: 136449587, 136461756, 136493084, 136495846.
